Pathway: Selenocompound metabolism - Oncorhynchus mykiss (rainbow trout)
KEGG pathway omy00450
Organism: Oncorhynchus mykiss (rainbow trout) (Eukaryotes > Animals > Fishes > other Teleostei)
Projected from a reference pathway through KEGG orthologs, so not all of it need apply to this organism.
Class: Metabolism > Metabolism of other amino acids

Reactions
  L-Selenocysteine => L-Alanine + Hydrogen selenide. L-Selenocysteine + Reduced acceptor <=> Hydrogen selenide + L-Alanine + Acceptor (R03599, EC 4.4.1.16). Catalysed by selenocysteine lyase: scly (110524876).
  Hydrogen selenide => Selenophosphoric acid. ATP + Hydrogen selenide + H2O <=> AMP + Selenophosphoric acid + Orthophosphate (R03595, EC 2.7.9.3). Catalysed by selenide, water dikinase: 110496527, 110521911, sephs3 (110532863).
  O-Phosphoseryl-tRNA(Sec) + Selenophosphoric acid => L-Selenocysteinyl-tRNA(Sec). O-Phosphoseryl-tRNA(Sec) + Selenophosphoric acid + H2O <=> L-Selenocysteinyl-tRNA(Sec) + 2 Orthophosphate (R08224, EC 2.9.1.2). Catalysed by O-phospho-L-seryl-tRNASec:L-selenocysteinyl-tRNA synthase: sepsecs (110500323).
  Selenate => Adenylyl selenate. ATP + Selenate <=> Diphosphate + Adenylyl selenate (R04929, EC 2.7.7.4). Catalysed by 3'-phosphoadenosine 5'-phosphosulfate synthase: papss2b (110491371), 110497322, 110497325, 110528975.
  Se-Methyl-L-selenocysteine => Methaneselenol. Se-Methyl-L-selenocysteine + H2O <=> Pyruvate + Ammonia + Methaneselenol (R09366, EC 4.4.1.1, 4.4.1.13). Catalysed by kynurenine---oxoglutarate transaminase / cysteine-S-conjugate beta-lyase / glutamine---phenylpyruvate transaminase: kyat1 (110523310), kyat3.2 (110524884); cystathionine gamma-lyase: 110498361, 110524183.
  Se-Methyl-L-selenocysteine => Methylselenopyruvate. Se-Methyl-L-selenocysteine + 4-Methylthio-2-oxobutanoic acid <=> Methylselenopyruvate + L-Methionine (R09373, EC 2.6.1.-). Catalysed by kynurenine---oxoglutarate transaminase / cysteine-S-conjugate beta-lyase / glutamine---phenylpyruvate transaminase: kyat1, kyat3.2.
  L-Selenocystathionine => Selenohomocysteine. L-Selenocystathionine + H2O <=> Selenohomocysteine + Ammonia + Pyruvate (R04941, EC 4.4.1.13). Catalysed by kynurenine---oxoglutarate transaminase / cysteine-S-conjugate beta-lyase / glutamine---phenylpyruvate transaminase: kyat1, kyat3.2.
  Selenohomocysteine => L-Selenomethionine. Selenohomocysteine + 5-Methyltetrahydropteroyltri-L-glutamate <=> L-Selenomethionine + Tetrahydropteroyltri-L-glutamate (R09365, EC 2.1.1.13). Catalysed by 5-methyltetrahydrofolate--homocysteine methyltransferase: 110499554, mtr (110519474).
  L-Selenomethionine => Methaneselenol. L-Selenomethionine + H2O <=> Methaneselenol + Ammonia + 2-Oxobutanoate (R04770, EC 4.4.1.1). Catalysed by cystathionine gamma-lyase: 110498361, 110524183.
  L-Selenomethionine => Selenomethionyl-tRNA(Met). ATP + L-Selenomethionine + tRNA(Met) <=> AMP + Diphosphate + Selenomethionyl-tRNA(Met) (R04773, EC 6.1.1.10). Catalysed by methionyl-tRNA synthetase: mars2 (110488988), mars1 (110494778).
  Selenite => Hydrogen selenide. Hydrogen selenide + 3 NADP+ + 3 H2O <=> Selenite + 3 NADPH + 5 H+ (R03596, EC 1.8.1.9). Catalysed by thioredoxin reductase (NADPH): 110493941, 110501038, txnrd2.2 (110525853), 110528504.
  L-Seryl-tRNA(Sec) => O-Phosphoseryl-tRNA(Sec). L-Seryl-tRNA(Sec) + ATP <=> O-Phosphoseryl-tRNA(Sec) + ADP (R08223, EC 2.7.1.164). Catalysed by O-phosphoseryl-tRNA(Sec) kinase: pstk (110531859), 110531886.
  Methylselenic acid => Methaneselenol. 2 NADPH + 2 H+ + Methylselenic acid <=> 2 NADP+ + 2 H2O + Methaneselenol (R09372, EC 1.8.1.9). Catalysed by thioredoxin reductase (NADPH): 110493941, 110501038, txnrd2.2, 110528504.
